# Lysine biosynthesis - Granulicatella adiacens
KEGG pathway gad00300
Organism: Granulicatella adiacens (Prokaryotes > Bacteria > Bacilli > Granulicatella)
Projected from a reference pathway through KEGG orthologs, so not all of it need apply to this organism.
Only part of this genome's gene assignments is listed here.
Class: Metabolism > Amino acid metabolism

[Reactions]
L-Aspartate => 4-Phospho-L-aspartate. ATP + L-Aspartate <=> ADP + 4-Phospho-L-aspartate (R00480, EC 2.7.2.4). Catalysed by aspartate kinase: K8O88_00905.
4-Phospho-L-aspartate => L-Aspartate 4-semialdehyde. L-Aspartate 4-semialdehyde + Orthophosphate + NADP+ <=> 4-Phospho-L-aspartate + NADPH + H+ (R02291, EC 1.2.1.11). Catalysed by aspartate-semialdehyde dehydrogenase: K8O88_02655.
meso-2,6-Diaminoheptanedioate => UDP-N-acetylmuramoyl-L-alanyl-gamma-D-glutamyl-meso-2,6-diaminopimelate. ATP + UDP-N-acetylmuramoyl-L-alanyl-D-glutamate + meso-2,6-Diaminoheptanedioate <=> ADP + Orthophosphate + UDP-N-acetylmuramoyl-L-alanyl-gamma-D-glutamyl-meso-2,6-diaminopimelate (R02788, EC 6.3.2.13). Catalysed by UDP-N-acetylmuramoyl-L-alanyl-D-glutamate--2,6-diaminopimelate ligase: K8O88_08290.
UDP-N-acetylmuramoyl-L-alanyl-gamma-D-glutamyl-meso-2,6-diaminopimelate => UDP-N-acetylmuramoyl-L-alanyl-D-glutamyl-6-carboxy-L-lysyl-D-alanyl-D-alanine. ATP + UDP-N-acetylmuramoyl-L-alanyl-gamma-D-glutamyl-meso-2,6-diaminopimelate + D-Alanyl-D-alanine <=> ADP + Orthophosphate + UDP-N-acetylmuramoyl-L-alanyl-D-glutamyl-6-carboxy-L-lysyl-D-alanyl-D-alanine (R04617, EC 6.3.2.10). Catalysed by UDP-N-acetylmuramoyl-tripeptide--D-alanyl-D-alanine ligase: K8O88_06725.
L-Homoserine <=> L-Aspartate 4-semialdehyde. L-Homoserine + NAD+ <=> L-Aspartate 4-semialdehyde + NADH + H+ (R01773, EC 1.1.1.3). Catalysed by homoserine dehydrogenase: K8O88_08205.
L-Homoserine <=> L-Aspartate 4-semialdehyde. L-Homoserine + NADP+ <=> L-Aspartate 4-semialdehyde + NADPH + H+ (R01775, EC 1.1.1.3). Catalysed by homoserine dehydrogenase: K8O88_08205.
